Pathway: Glycerolipid metabolism - Pseudozyma flocculosa
KEGG pathway pfp00561
Organism: Pseudozyma flocculosa (Eukaryotes > Fungi > Basidiomycetes > Ustilaginomycetes)
The steps and any description are KEGG's general ones. This genome's genes are matched to them by orthology.
Class: Metabolism > Lipid metabolism

## Acylglycerol degradation (module M00098, complete in this genome)
(1) Triacylglycerol => 1,2-Diacyl-sn-glycerol. Triacylglycerol + H2O <=> 1,2-Diacyl-sn-glycerol + Fatty acid (R02250, EC 3.1.1.3). Catalysed by triacylglycerol lipase: PFL1_02599; lipase ATG15: PFL1_00391.
(2) 1,2-Diacyl-sn-glycerol => 1-Acylglycerol. 1,2-Diacyl-sn-glycerol + H2O <=> 1-Acylglycerol + Fatty acid (R02687, EC 3.1.1.3). Catalysed by triacylglycerol lipase: PFL1_02599; lipase ATG15: PFL1_00391.
(3) 1-Acylglycerol => Glycerol. 1-Acylglycerol + H2O <=> Glycerol + Fatty acid (R01351, EC 3.1.1.23). Catalysed by acylglycerol lipase: PFL1_04120, PFL1_00217.

## Triacylglycerol biosynthesis (module M00089, partly present)
(1) sn-Glycerol 3-phosphate => 1-Acyl-sn-glycerol 3-phosphate. sn-Glycerol 3-phosphate + Acyl-CoA <=> 1-Acyl-sn-glycerol 3-phosphate + CoA (R00851, EC 2.3.1.15). Catalysed by glycerol-3-phosphate O-acyltransferase / dihydroxyacetone phosphate acyltransferase: PFL1_05603.
(2) 1-Acyl-sn-glycerol 3-phosphate => Phosphatidate. Phosphatidate + CoA <=> 1-Acyl-sn-glycerol 3-phosphate + Acyl-CoA (R02241, EC 2.3.1.51). Catalysed by lysophosphatidate acyltransferase: PFL1_04829; lysophospholipid acyltransferase: PFL1_04196.
(3) Phosphatidate => 1,2-Diacyl-sn-glycerol. Phosphatidate + H2O <=> 1,2-Diacyl-sn-glycerol + Orthophosphate (R02239, EC 3.1.3.4). Catalysed by phosphatidate phosphatase LPIN: PFL1_02154; diacylglycerol diphosphate phosphatase / phosphatidate phosphatase: PFL1_05999.
(4) 1,2-Diacyl-sn-glycerol => Triacylglycerol. Reaction R02251. No gene is listed for this step.

## Further reactions
- Glycerol => sn-Glycerol 3-phosphate. ATP + Glycerol <=> ADP + sn-Glycerol 3-phosphate (R00847, EC 2.7.1.30). Catalysed by glycerol kinase: PFL1_04588.
- Digalactosyl-diacylglycerol => 1,2-Diacyl-3-beta-D-galactosyl-sn-glycerol. Digalactosyl-diacylglycerol + H2O <=> 1,2-Diacyl-3-beta-D-galactosyl-sn-glycerol + D-Galactose (R04470, EC 3.2.1.22). Catalysed by alpha-galactosidase: PFL1_06722, PFL1_02443.
- 1,2-Diacyl-sn-glycerol => Triacylglycerol. Phospholipid + 1,2-Diacyl-sn-glycerol <=> Lysophospholipid + Triacylglycerol (R05333, EC 2.3.1.158). Catalysed by phospholipid:diacylglycerol acyltransferase: PFL1_03662.
- Glycerone => Glycerone phosphate. ATP + Glycerone <=> ADP + Glycerone phosphate (R01011, EC 2.7.1.29). Catalysed by triose/dihydroxyacetone kinase / FAD-AMP lyase (cyclizing): PFL1_00034.
- D-Glyceraldehyde <=> D-Glycerate. D-Glyceraldehyde + NAD+ + H2O <=> D-Glycerate + NADH + H+ (R01752, EC 1.2.1.3). Catalysed by aldehyde dehydrogenase (NAD+): PFL1_03322, PFL1_04827, PFL1_05937; aldehyde dehydrogenase family 7 member A1: PFL1_05085.
- D-Glycerate => 3-Phospho-D-glycerate. ATP + D-Glycerate <=> ADP + 3-Phospho-D-glycerate (R01514, EC 2.7.1.31). Catalysed by D-glycerate 3-kinase: PFL1_01519.
- Glycerol <=> Glycerone. Glycerol + NADP+ <=> Glycerone + NADPH + H+ (R01039, EC 1.1.1.156). Catalysed by glycerol 2-dehydrogenase (NADP+): PFL1_06315, PFL1_00035, PFL1_02895.
- Glycerol <=> D-Glyceraldehyde. Glycerol + NADP+ <=> D-Glyceraldehyde + NADPH + H+ (R01041, EC 1.1.1.2). Catalysed by alcohol dehydrogenase (NADP+): PFL1_00197, PFL1_06127.

## Modules complete in this genome
- Acylglycerol degradation (M00098)
